L-leucine biosynthesis in Hyphomicrobium denitrificans 1NES1

Class: Amino-acid biosynthesis. Proteins placed by automatic annotation (unreviewed entries).

Sub-pathway: L-leucine from 3-methyl-2-oxobutanoate
Step 1 of 4: 2-isopropylmalate synthase (EC 2.3.3.13). Genes: leuA (HYPDE_33348, N0B7V7)
  3-methyl-2-oxobutanoate + acetyl-CoA + H2O = (2S)-2-isopropylmalate + CoA + H(+) [RHEA:21524]
Step 2 of 4: 3-isopropylmalate dehydratase (EC 4.2.1.33). Genes: leuC (HYPDE_40213, N0BGZ0), leuD (HYPDE_40183, N0BHR7)
  (2R,3S)-3-isopropylmalate = (2S)-2-isopropylmalate [RHEA:32287]
Step 3 of 4: 3-isopropylmalate dehydrogenase (EC 1.1.1.85). Genes: leuB (HYPDE_39978, N0B7P7)
  (2R,3S)-3-isopropylmalate + NAD(+) = 4-methyl-2-oxopentanoate + CO2 + NADH [RHEA:32271]
